# N-Glycan biosynthesis - Varroa destructor (honeybee mite)
KEGG pathway vde00510
Organism: Varroa destructor (honeybee mite) (Eukaryotes > Animals > other Arthropods > Chelicerates)
Projected from a reference pathway through KEGG orthologs, so not all of it need apply to this organism.
Class: Metabolism > Glycan biosynthesis and metabolism

N-glycan precursor biosynthesis (module M00055, complete in this genome)
1. Dolichyl phosphate => N-Acetyl-D-glucosaminyldiphosphodolichol. UDP-N-acetyl-alpha-D-glucosamine + Dolichyl phosphate <=> UMP + N-Acetyl-D-glucosaminyldiphosphodolichol (R05969, EC 2.7.8.15). Catalysed by UDP-N-acetylglucosamine--dolichyl-phosphate N-acetylglucosaminephosphotransferase: Alg7 (111254368).
2. N-Acetyl-D-glucosaminyldiphosphodolichol => N,N'-Chitobiosyldiphosphodolichol. UDP-N-acetyl-D-glucosamine + N-Acetyl-D-glucosaminyldiphosphodolichol <=> UDP + N,N'-Chitobiosyldiphosphodolichol (R05970, EC 2.4.1.141). Catalysed by beta-1,4-N-acetylglucosaminyltransferase: Alg13 (111245284), 111242974; beta-1,4-N-acetylglucosaminyltransferase: Alg14 (111248892), 111249832.
3. N,N'-Chitobiosyldiphosphodolichol => (GlcNAc)2 (Man)1 (PP-Dol)1. GDP-D-mannose + N,N'-Chitobiosyldiphosphodolichol <=> GDP + G00003 (R05972, EC 2.4.1.142). Catalysed by beta-1,4-mannosyltransferase: Alg1 (111250811).
4. (GlcNAc)2 (Man)1 (PP-Dol)1 => (GlcNAc)2 (Man)2 (PP-Dol)1. GDP-D-mannose + G00003 <=> GDP + G00004 (R05973, EC 2.4.1.132). Catalysed by alpha-1,3/alpha-1,6-mannosyltransferase: Alg2 (111249255).
5. (GlcNAc)2 (Man)2 (PP-Dol)1 => (GlcNAc)2 (Man)3 (PP-Dol)1. GDP-D-mannose + G00004 <=> GDP + G00005 (R06238, EC 2.4.1.257). Catalysed by alpha-1,3/alpha-1,6-mannosyltransferase: Alg2.
6. (GlcNAc)2 (Man)3 (PP-Dol)1 => (GlcNAc)2 (Man)4 (PP-Dol)1. G00005 + GDP-D-mannose <=> G10526 + GDP (R06127, EC 2.4.1.131). Catalysed by alpha-1,2-mannosyltransferase: Alg11 (111243468).
7. (GlcNAc)2 (Man)4 (PP-Dol)1 => (GlcNAc)2 (Man)5 (PP-Dol)1. G10526 + GDP-D-mannose <=> G00006 + GDP (R06128, EC 2.4.1.131). Catalysed by alpha-1,2-mannosyltransferase: Alg11.
8. (GlcNAc)2 (Man)5 (PP-Dol)1 => (GlcNAc)2 (Man)6 (PP-Dol)1. Dolichyl phosphate D-mannose + G00006 <=> Dolichyl phosphate + G10595 (R06258, EC 2.4.1.258). Catalysed by alpha-1,3-mannosyltransferase: Alg3 (111253320).
9. (GlcNAc)2 (Man)6 (PP-Dol)1 => (GlcNAc)2 (Man)7 (PP-Dol)1. Dolichyl phosphate D-mannose + G10595 <=> Dolichyl phosphate + G10596 (R06259, EC 2.4.1.259). Catalysed by alpha-1,2-mannosyltransferase: 111254568.
10. (GlcNAc)2 (Man)7 (PP-Dol)1 => (GlcNAc)2 (Man)8 (PP-Dol)1. Dolichyl phosphate D-mannose + G10596 <=> Dolichyl phosphate + G10597 (R06260, EC 2.4.1.260). Catalysed by alpha-1,6-mannosyltransferase: Alg12 (111243282).
11. (GlcNAc)2 (Man)8 (PP-Dol)1 => (GlcNAc)2 (Man)9 (PP-Dol)1. Dolichyl phosphate D-mannose + G10597 <=> Dolichyl phosphate + G00007 (R06261, EC 2.4.1.261). Catalysed by alpha-1,2-mannosyltransferase: 111254568.
12. From the substrate of step 1: Dolichyl phosphate => Dolichyl beta-D-glucosyl phosphate. UDP-glucose + Dolichyl phosphate <=> UDP + Dolichyl beta-D-glucosyl phosphate (R01005, EC 2.4.1.117). Catalysed by dolichyl-phosphate beta-glucosyltransferase: wol (111252578).
13. Dolichyl beta-D-glucosyl phosphate + (GlcNAc)2 (Man)9 (PP-Dol)1 => (Glc)1 (GlcNAc)2 (Man)9 (PP-Dol)1. Dolichyl D-glucosyl phosphate + G00007 <=> Dolichyl phosphate + G10598 (R06262, EC 2.4.1.267). Catalysed by alpha-1,3-glucosyltransferase: 111248918.
14. (Glc)1 (GlcNAc)2 (Man)9 (PP-Dol)1 => (Glc)2 (GlcNAc)2 (Man)9 (PP-Dol)1. Dolichyl D-glucosyl phosphate + G10598 <=> Dolichyl phosphate + G10599 (R06263, EC 2.4.1.265). Catalysed by alpha-1,3-glucosyltransferase: xit (111246643).
15. (Glc)2 (GlcNAc)2 (Man)9 (PP-Dol)1 => (Glc)3 (GlcNAc)2 (Man)9 (PP-Dol)1. Dolichyl D-glucosyl phosphate + G10599 <=> Dolichyl phosphate + G00008 (R06264, EC 2.4.1.256). Catalysed by alpha-1,2-glucosyltransferase: Alg10 (111245947).

N-glycan precursor trimming (module M00073, complete in this genome)
1. (Glc)3 (GlcNAc)2 (Man)9 (Asn)1 => (Glc)2 (GlcNAc)2 (Man)9 (Asn)1. H2O + G00009 <=> beta-D-Glucose + G00171 (R05979, EC 3.2.1.106). Catalysed by mannosyl-oligosaccharide glucosidase: GCS1 (111251352).
2. (Glc)2 (GlcNAc)2 (Man)9 (Asn)1 => (Glc)1 (GlcNAc)2 (Man)9 (Asn)1. H2O + G00171 <=> D-Glucose + G00010 (R05980, EC 3.2.1.207). Catalysed by mannosyl-oligosaccharide alpha-1,3-glucosidase: GCS2alpha (111248248).
3. (Glc)1 (GlcNAc)2 (Man)9 (Asn)1 => (GlcNAc)2 (Man)9 (Asn)1. H2O + G00010 <=> D-Glucose + G00011 (R05981, EC 3.2.1.207). Catalysed by mannosyl-oligosaccharide alpha-1,3-glucosidase: GCS2alpha.
4. (GlcNAc)2 (Man)9 (Asn)1 => (GlcNAc)2 (Man)8 (Asn)1. H2O + G00011 <=> D-Mannose + G10694 (R06722, EC 3.2.1.209). Catalysed by endoplasmic reticulum Man9GlcNAc2 1,2-alpha-mannosidase: alpha-Man-Ib (111245990).
5. (GlcNAc)2 (Man)8 (Asn)1 => (GlcNAc)2 (Man)5 (Asn)1. G10694 + 3 H2O <=> G00012 + 3 D-Mannose (R12479, EC 3.2.1.113). Catalysed by mannosyl-oligosaccharide alpha-1,2-mannosidase: alpha-Man-Ia (111247079).

N-glycan biosynthesis, complex type (module M00075, partly present)
1. (GlcNAc)3 (Man)5 (Asn)1 => (GlcNAc)3 (Man)3 (Asn)1. G00013 + 2 H2O <=> G00014 + 2 alpha-D-Mannose (R05984, EC 3.2.1.114). Catalysed by alpha-mannosidase II: alpha-Man-IIa (111246456).
2. (GlcNAc)3 (Man)3 (Asn)1 => (GlcNAc)4 (Man)3 (Asn)1. UDP-N-acetyl-D-glucosamine + G00014 <=> UDP + G00015 (R05985, EC 2.4.1.143). Catalysed by alpha-1,6-mannosyl-glycoprotein beta-1,2-N-acetylglucosaminyltransferase: 111253680.
3. (GlcNAc)4 (Man)3 (Asn)1 => (GlcNAc)5 (Man)3 (Asn)1. Reaction R05986. No gene is listed for this step.
4. From the product of step 2: (GlcNAc)4 (Man)3 (Asn)1 => (GlcNAc)5 (Man)3 (Asn)1. UDP-N-acetyl-D-glucosamine + G00015 <=> UDP + G00020 (R05987, EC 2.4.1.145). Catalysed by alpha-1,3-mannosylglycoprotein beta-1,4-N-acetylglucosaminyltransferase A/B: 111252667.
5. (GlcNAc)5 (Man)3 (Asn)1 => (GlcNAc)6 (Man)3 (Asn)1. Reaction R05991. No gene is listed for this step.
6. (GlcNAc)6 (Man)3 (Asn)1 => (GlcNAc)7 (Man)3 (Asn)1. Reaction R05992. No gene is listed for this step.
7. From the product of step 2: (GlcNAc)4 (Man)3 (Asn)1 => Core fucose. GDP-L-fucose + G00015 <=> GDP + Core fucose (R05988, EC 2.4.1.68). Catalysed by glycoprotein 6-alpha-L-fucosyltransferase: 111243160, 111251962.
8. Core fucose => (Gal)2 (GlcNAc)4 (LFuc)1 (Man)3 (Asn)1. 2 UDP-D-galactose + Core fucose <=> 2 UDP + G00017 (R05989, EC 2.4.1.38). Catalysed by beta-1,4-galactosyltransferase 2: 111243827; beta-1,4-galactosyltransferase 3: 111250284.
9. (Gal)2 (GlcNAc)4 (LFuc)1 (Man)3 (Asn)1 => DS 3. Reaction R05990. No gene is listed for this step.

Further reactions
* (Glc)3 (GlcNAc)2 (Man)9 (PP-Dol)1 + Protein asparagine => Dolichyl diphosphate + (Glc)3 (GlcNAc)2 (Man)9 (Asn)1. Protein asparagine + G00008 <=> Dolichyl diphosphate + G00009 (R05976, EC 2.4.99.18). Catalysed by dolichyl-diphosphooligosaccharide---protein glycosyltransferase: Stt3B (111244253), Stt3A (111246206); dolichyl-diphosphooligosaccharide---protein glycosyltransferase subunit 1 (ribophorin I): 111246173; dolichyl-diphosphooligosaccharide---protein glycosyltransferase subunit DAD1/OST2: Dad1 (111244306), 111253827; dolichyl-diphosphooligosaccharide---protein glycosyltransferase subunit DDOST/WBP1: Ost48 (111253066); dolichyl-diphosphooligosaccharide---protein glycosyltransferase subunit MAGT1/TUSC3: Ostgamma (111247526); oligosaccharyltransferase complex subunit OSTC: 111249778; transmembrane protein 258: 111252257.
* Dolichol => Dolichyl phosphate. CTP + Dolichol <=> CDP + Dolichyl phosphate (R01018, EC 2.7.1.108). Catalysed by dolichol kinase: Dolk (111242994).
* GDP-mannose + Dolichyl phosphate => Dolichyl phosphate D-mannose. GDP-mannose + Dolichyl phosphate <=> GDP + Dolichyl phosphate D-mannose (R01009, EC 2.4.1.83). Catalysed by dolichol-phosphate mannosyltransferase: Dpm1 (111244271); dolichol-phosphate mannosyltransferase subunit 3: Dpm3 (111244220).
* (GlcNAc)2 (Man)5 (Asn)1 => (GlcNAc)3 (Man)5 (Asn)1. UDP-N-acetyl-D-glucosamine + G00012 <=> UDP + G00013 (R05983, EC 2.4.1.101). Catalysed by alpha-1,3-mannosyl-glycoprotein beta-1,2-N-acetylglucosaminyltransferase: 111251941, 111248188.
* Dolichyl diphosphate => Dolichyl phosphate. Dolichyl diphosphate + H2O <=> Dolichyl phosphate + Orthophosphate (R01004, EC 3.6.1.43). Catalysed by dolichyldiphosphatase: 111253160, 111251178.
* Polyprenol => Dolichol. Dolichol + NADP+ <=> Polyprenol + NADPH + H+ (R12299, EC 1.3.1.94). Catalysed by 3-oxo-5-alpha-steroid 4-dehydrogenase 3 / polyprenol reductase: 111243623.
* ditrans,polycis-Polyprenal => Dolichal. Dolichal + NADP+ <=> ditrans,polycis-Polyprenal + NADPH + H+ (R13444, EC 1.3.1.94). Catalysed by 3-oxo-5-alpha-steroid 4-dehydrogenase 3 / polyprenol reductase: 111243623.

Interactions and regulation (reference wiring, genes placed by orthology)
* Key: -> activation, -| inhibition, => induced expression, =| repressed expression, --- binding, -+- dissociation, ..> indirect effect, -/- lost interaction, ... state change.
* alpha-Man-Ib is linked to alpha-Man-Ia (relation type not given)
* alpha-Man-Ia is linked to 111251941 [MGAT1]/111248188 [MGAT1] (relation type not given)

Modules complete in this genome
* N-glycan precursor biosynthesis (M00055)
* N-glycan precursor trimming (M00073)
